EMBL GEMs Kordia zhangzhouensis MCCC 1A00726: Transport, Outer Membrane
Organism: Kordia zhangzhouensis MCCC 1A00726
20 reactions and 3 genes.
The model file names no subsystems; reactions are grouped by the subsystem or pathway that their identifiers have in BiGG, VMH, KEGG or MetaCyc, so a group may be only a fragment of its pathway.

1. 1,4-alpha-D-glucan transport via diffusion (extracellular to periplasm) irreversible (14GLUCANtexi), EC 2.4.1.161
   1,4-alpha-D-glucan [extracellular space] => 1,4-alpha-D-glucan [periplasm]

2. 3-methylbutanoic acid transport via diffusion (extracellular to periplasm) (3MBtex)
   3-Methylbutanoic acid [extracellular space] <=> 3-Methylbutanoic acid [periplasm]
   Genes: WP_046743360.1 or WP_046743866.1

3. 4-hydroxybenzaldehyde transport via diffusion (extracellular to periplasm) (4HBALDtex)
   4-Hydroxybenzaldehyde [extracellular space] <=> 4-Hydroxybenzaldehyde [periplasm]
   Genes: WP_046743360.1 or WP_046743866.1

4. Adenosine transport via diffusion (extracellular to periplasm) (ADNtex)
   Adenosine [extracellular space] <=> Adenosine [periplasm]

5. Catechol transport via diffusion  extracellular to periplasm (CATECHOLtex)
   Catechol [extracellular space] <=> Catechol [periplasm]

6. Fatty acid (dodecanoate) transport via facilitated irreversible diffusion (extracellular to periplasm) (DDCAtexi)
   Dodecanoate (n-C12:0) [extracellular space] => Dodecanoate (n-C12:0) [periplasm]
   Genes: WP_046743875.1

7. Fe-enterobactin transport via ton system (extracellular) (FEENTERtonex)
   Fe-enterobactin [extracellular space] + H+ [periplasm] => H+ [cytosol] + Fe-enterobactin [periplasm]

8. Guanine transport via diffusion (extracellular to periplasm) (GUAtex)
   Guanine [extracellular space] <=> Guanine [periplasm]
   Genes: WP_046743360.1 or WP_046743866.1

9. Hexadecanoate transport via facilitated irreversible diffusion (extracellular to periplasm) (HDCAtexi)
   Hexadecanoate (n-C16:0) [extracellular space] => Hexadecanoate (n-C16:0) [periplasm]
   Genes: WP_046743875.1

10. Hexadecenoate transport via facilitated irreversible diffusion (extracellular to periplasm) (HDCEAtexi)
   Hexadecenoate (n-C16:1) [extracellular space] => Hexadecenoate (n-C16:1) [periplasm]
   Genes: WP_046743875.1

11. Isobutyrate transport via diffusion (extracellular to periplasm) (IBTtex)
   Isobutyrate [extracellular space] <=> Isobutyrate [periplasm]
   Genes: WP_046743360.1 or WP_046743866.1

12. KDO(2)-lipid IV A transport via vector (periplasm to extracellular) (K2L4Atex)
   KDO(2)-lipid IV(A) [periplasm] => KDO(2)-lipid IV(A) [extracellular space]

13. Octadecanoate transport via facilitated irreversible diffusion (extracellular to periplasm) (OCDCAtexi)
   Octadecanoate (n-C18:0) [extracellular space] => Octadecanoate (n-C18:0) [periplasm]
   Genes: WP_046743875.1

14. Octadecenoate (n-C18:1) transport via facilitated irreversible diffusion (extracellular to periplasm) (OCDCEAtexi)
   Octadecenoate (n-C18:1) [extracellular space] => Octadecenoate (n-C18:1) [periplasm]
   Genes: WP_046743875.1

15. Oxalate:Formate antiporter (extracellular to periplasm) (OXFOtex)
   Oxalate [extracellular space] <=> Oxalate [periplasm]
   Genes: WP_046743360.1 or WP_046743866.1

16. Salmochelin S4 Fe III transport via ton system extracellular (SALCHS4FEtonex)
   H+ [periplasm] + Salmochelin-S4-Fe-III [extracellular space] => H+ [cytosol] + Salmochelin-S4-Fe-III [periplasm]

17. Toluene  outer membrane porin transport (TOLtex)
   Toluene [extracellular space] <=> Toluene [periplasm]
   Genes: WP_046743360.1 or WP_046743866.1 or WP_046743875.1

18. Tetradecanoate transport via facilitated irreversible diffusion (extracellular to periplasm) (TTDCAtexi)
   Tetradecanoate (n-C14:0) [extracellular space] => Tetradecanoate (n-C14:0) [periplasm]
   Genes: WP_046743875.1

19. Tetradecenoate transport via facilitated irreversible diffusion (extracellular to periplasm) (TTDCEAtexi)
   Tetradecenoate (n-C14:1) [extracellular space] => Tetradecenoate (n-C14:1) [periplasm]
   Genes: WP_046743875.1

20. Uridine transport via diffusion (extracellular to periplasm) (URItex)
   Uridine [extracellular space] <=> Uridine [periplasm]